A KEGG organism pathway
Organism: Tistrella mobilis (Prokaryotes > Bacteria > Alphaproteobacteria > Tistrella)
The steps and any description are KEGG's general ones. This genome's genes are matched to them by orthology.

## Genes
* dnaQ (TMO_0814): DNA polymerase III, epsilon subunit [K02342; EC 2.7.7.7]
* dnaQ (TMO_3400): DNA polymerase III, epsilon subunit and related 3'-5' exonuclease [K02342; EC 2.7.7.7]
* polC (TMO_b0306): polymerase epsilon subunit [K02342; EC 2.7.7.7]
* TMO_1783: DNA polymerase III alpha subunit [K02337; EC 2.7.7.7]
* dnaX (TMO_2686): DNA polymerase III subunit gamma/tau [K02343; EC 2.7.7.7]
* holB (TMO_1678): ATPase involved in DNA replication [K02341; EC 2.7.7.7]
* TMO_3420: DNA polymerase III, delta subunit [K02340; EC 2.7.7.7]
* TMO_1845: DNA polymerase III subunit chi [K02339; EC 2.7.7.7]
* dnaN (TMO_0002): DNA polymerase III subunit beta [K02338; EC 2.7.7.7]
* dnaB (TMO_1873): replicative DNA helicase [K02314; EC 5.6.2.3]
* dnaG (TMO_c0107): DNA primase [K02316; EC 2.7.7.101]
* TMO_1566: single-strand DNA binding protein [K03111]
* ssb (TMO_c0088): single-stranded DNA-binding protein [K03111]
* rnhA (TMO_2795): ribonuclease H [K03469; EC 3.1.26.4]
* rnhB (TMO_2746): Ribonuclease HII [K03470; EC 3.1.26.4]
* polA (TMO_3211): DNA polymerase I [K02335; EC 2.7.7.7]
* ligA (TMO_c0230): NAD-dependent DNA ligase [K01972; EC 6.5.1.2]

The pathway described above: DNA replication - Tistrella mobilis
KEGG pathway tmo03030
Class: Genetic Information Processing > Replication and repair

A complex network of interacting proteins and enzymes is required for DNA replication. Generally, DNA replication follows a multistep enzymatic pathway. At the DNA replication fork, a DNA helicase (DnaB or MCM complex) precedes the DNA synthetic machinery and unwinds the duplex parental DNA in cooperation with the SSB or RPA. On the leading strand, replication occurs continuously in a 5 to 3 direction, whereas on the lagging strand, DNA replication occurs discontinuously by synthesis and joining of short Okazaki fragments. In prokaryotes, the leading strand replication apparatus consists of a DNA polymerase (pol III core), a sliding clamp (beta), and a clamp loader (gamma delta complex). The DNA primase (DnaG) is needed to form RNA primers. Normally, during replication of the lagging-strand DNA template, an RNA primer is removed either by an RNase H or by the 5 to 3 exonuclease activity of DNA pol I, and the DNA ligase joins the Okazaki fragments. In eukaryotes, three DNA polymerases (alpha, delta, and epsilon) have been identified. DNA primase forms a permanent complex with DNA polymerase alpha. PCNA and RFC function as a clamp and a clamp loader. FEN 1 and RNase H1 remove the RNA from the Okazaki fragments and DNA ligase I joins the DNA.
